Gluconeogenesis in Gloeocapsopsis dulcis AAB1 = 1H9

Class: Carbohydrate biosynthesis. Proteins placed by automatic annotation (unreviewed entries).

Member: pyruvate, water dikinase (EC 2.7.9.2). Genes: BWI75_18350 (A0A6N8FYL9), BWI75_20255 (A0A6N8G055), BWI75_21825 (A0A6N8G1A8)
  pyruvate + ATP + H2O = phosphoenolpyruvate + AMP + phosphate + 2 H(+) [RHEA:11364]
Member: glucose-6-phosphate isomerase (EC 5.3.1.9). Genes: pgi (BWI75_21200, A0A6N8G0Z8)
  alpha-D-glucose 6-phosphate = beta-D-fructose 6-phosphate [RHEA:11816]
Member: triose-phosphate isomerase (EC 5.3.1.1). Genes: tpiA (BWI75_19180, A0A6N8G070)
  D-glyceraldehyde 3-phosphate = dihydroxyacetone phosphate [RHEA:18585]
